Organism: Vreelandella subglaciescola. Proteins placed by automatic annotation (unreviewed entries).

Sub-pathway: 7,8-dihydroneopterin triphosphate from GTP
Step 1 of 1: GTP cyclohydrolase I (EC 3.5.4.16). Genes: folE (SAMN05878437_0169, A0A1M7EEY6)
  GTP + H2O = 7,8-dihydroneopterin 3'-triphosphate + formate + H(+) [RHEA:17473]

Pathway: 7,8-dihydroneopterin triphosphate biosynthesis (cofactor biosynthesis) in Vreelandella subglaciescola.
